EMBL GEMs Helicobacter jaachi MIT 09 6949: Glycolysis / Gluconeogenesis
Organism: Helicobacter jaachi MIT 09 6949
10 reactions and 12 genes.
The model file names no subsystems; reactions are grouped by the subsystem or pathway that their identifiers have in BiGG, VMH, KEGG or MetaCyc, so a group may be only a fragment of its pathway.

1. Alcohol dehydrogenase (ethanol, NADP), EC 1.1.1.1, 1.1.1.184, 1.1.1.2
   Ethanol + NADP+ <=> Acetaldehyde + H+ + NADPH  (cytosol)
   Genes: WP_034352887.1 or WP_034353729.1

2. Enolase, EC 4.2.1.11
   D-Glycerate 2-phosphate <=> H2O + Phosphoenolpyruvate  (cytosol)
   Genes: WP_034353192.1

3. Fructose-bisphosphate aldolase, EC 4.1.2.13
   D-Fructose 1,6-bisphosphate <=> Dihydroxyacetone phosphate + Glyceraldehyde 3-phosphate  (cytosol)
   Genes: WP_034356290.1

4. Triose-phosphate isomerase, EC 5.3.1.1
   Dihydroxyacetone phosphate <=> Glyceraldehyde 3-phosphate  (cytosol)
   Genes: WP_034352646.1

5. Glyceraldehyde-3-phosphate dehydrogenase, EC 1.2.1.59
   Glyceraldehyde 3-phosphate + NAD+ + Phosphate <=> 3-Phospho-D-glyceroyl phosphate + H+ + NADH  (cytosol)
   Genes: WP_034354275.1 or WP_034355708.1

6. Phosphoglycerate kinase, EC 2.7.2.3
   3-Phospho-D-glycerate + ATP <=> 3-Phospho-D-glyceroyl phosphate + ADP  (cytosol)
   Genes: WP_034352036.1

7. Fructose-bisphosphatase, EC 3.1.3.11
   D-Fructose 1,6-bisphosphate + H2O => D-Fructose 6-phosphate + Phosphate  (cytosol)
   Genes: WP_034352078.1

8. Glucose-6-phosphate isomerase, EC 5.3.1.9
   D-Glucose 6-phosphate <=> D-Fructose 6-phosphate  (cytosol)
   Genes: WP_034355710.1

9. Phosphoglycerate mutase, EC 5.4.2.12
   D-Glycerate 2-phosphate <=> 3-Phospho-D-glycerate  (cytosol)
   Genes: WP_034355309.1

10. Phosphoenolpyruvate synthase, EC 2.7.9.2
   ATP + H2O + Pyruvate => AMP + 2 H+ + Phosphoenolpyruvate + Phosphate  (cytosol)
   Genes: WP_034353085.1

Genes: WP_034352887.1, WP_034353729.1, WP_034353192.1, WP_034356290.1, WP_034352078.1, WP_034354275.1, WP_034355708.1, WP_034355710.1, WP_034352036.1, WP_034355309.1, WP_034353085.1, WP_034352646.1